A KEGG organism pathway
Organism: Polaromonas vacuolata (Prokaryotes > Bacteria > Betaproteobacteria > Polaromonas)
Derived from the reference map by orthology, which does not show that the pathway is active here.

## Reactions
* Succinate semialdehyde => Succinate. Succinate semialdehyde + NAD+ + H2O <=> Succinate + NADH + H+ (R00713, EC 1.2.1.16). Catalysed by succinate-semialdehyde dehydrogenase / glutarate-semialdehyde dehydrogenase: gabD (HC248_01088), araE (HC248_03267).
* Succinate semialdehyde => Succinate. Succinate semialdehyde + NADP+ + H2O <=> Succinate + NADPH + H+ (R00714, EC 1.2.1.16, 1.2.1.79). Catalysed by succinate-semialdehyde dehydrogenase / glutarate-semialdehyde dehydrogenase: gabD, araE.
* L-Glutamate <=> Ammonia + 2-Oxoglutarate. L-Glutamate + NAD+ + H2O <=> 2-Oxoglutarate + Ammonia + NADH + H+ (R00243, EC 1.4.1.3). Catalysed by glutamate dehydrogenase (NAD(P)+): gdhA (HC248_02322).
* L-Glutamate <=> Ammonia + 2-Oxoglutarate. L-Glutamate + NADP+ + H2O <=> 2-Oxoglutarate + Ammonia + NADPH + H+ (R00248, EC 1.4.1.13, 1.4.1.3). Catalysed by glutamate dehydrogenase (NAD(P)+): gdhA; glutamate synthase (NADPH) large chain: gltB (HC248_02925); glutamate synthase (NADPH) small chain: gltD (HC248_02924).
* L-Glutamine + 2-Oxoglutarate => L-Glutamate. 2 L-Glutamate + NADP+ <=> L-Glutamine + 2-Oxoglutarate + NADPH + H+ (R00114, EC 1.4.1.13). Catalysed by glutamate synthase (NADPH) large chain: gltB; glutamate synthase (NADPH) small chain: gltD.
* L-Glutamate => L-Glutamine. ATP + L-Glutamate + Ammonia <=> ADP + Orthophosphate + L-Glutamine (R00253, EC 6.3.1.2). Catalysed by glutamine synthetase: HC248_02574.
* L-Glutamine => Ammonia + L-Glutamate. L-Glutamine + H2O <=> L-Glutamate + Ammonia (R00256, EC 6.3.5.5). Catalysed by carbamoyl-phosphate synthase large subunit: carB (HC248_02197); carbamoyl-phosphate synthase small subunit: carA (HC248_02198).
* L-Glutamine => Carbamoyl phosphate. 2 ATP + L-Glutamine + HCO3- + H2O <=> 2 ADP + Orthophosphate + L-Glutamate + Carbamoyl phosphate (R00575, EC 6.3.5.5). Catalysed by carbamoyl-phosphate synthase large subunit: carB; carbamoyl-phosphate synthase small subunit: carA.
* L-Glutamine => D-Glucosamine 6-phosphate. L-Glutamine + D-Fructose 6-phosphate <=> L-Glutamate + D-Glucosamine 6-phosphate (R00768, EC 2.6.1.16). Catalysed by glutamine---fructose-6-phosphate transaminase (isomerizing): glmS_1 (HC248_01208), glmS_2 (HC248_02996).
* L-Glutamine => 5-Phosphoribosylamine. 5-Phosphoribosylamine + Diphosphate + L-Glutamate <=> L-Glutamine + 5-Phospho-alpha-D-ribose 1-diphosphate + H2O (R01072, EC 2.4.2.14). Catalysed by amidophosphoribosyltransferase: purF (HC248_02645).
* (S)-1-Pyrroline-5-carboxylate <=> L-Glutamate. (S)-1-Pyrroline-5-carboxylate + NAD+ + 2 H2O <=> L-Glutamate + NADH + H+ (R00707, EC 1.2.1.88). Catalysed by RHH-type transcriptional regulator, proline utilization regulon repressor / proline dehydrogenase / delta 1-pyrroline-5-carboxylate dehydrogenase: putA (HC248_01736).
* (S)-1-Pyrroline-5-carboxylate <=> L-Glutamate. (S)-1-Pyrroline-5-carboxylate + NADP+ + 2 H2O <=> L-Glutamate + NADPH + H+ (R00708, EC 1.2.1.88). Catalysed by RHH-type transcriptional regulator, proline utilization regulon repressor / proline dehydrogenase / delta 1-pyrroline-5-carboxylate dehydrogenase: putA.
* L-Alanine <=> Pyruvate. L-Alanine + 2-Oxoglutarate <=> Pyruvate + L-Glutamate (R00258, EC 2.6.1.2). Catalysed by alanine-synthesizing transaminase: alaA (HC248_02370).
* L-Alanine => Pyruvate. L-Alanine + Glyoxylate <=> Pyruvate + Glycine (R00369, EC 2.6.1.44). Catalysed by alanine-glyoxylate transaminase / serine-glyoxylate transaminase / serine-pyruvate transaminase: sgaA (HC248_01539).
* L-Aspartate => Oxaloacetate. L-Aspartate + H2O + Oxygen <=> Oxaloacetate + Ammonia + Hydrogen peroxide (R00357, EC 1.4.3.16). Catalysed by L-aspartate oxidase: nadB (HC248_00854).
* L-Asparagine => L-Aspartate. L-Asparagine + H2O <=> L-Aspartate + Ammonia (R00485, EC 3.5.1.1). Catalysed by L-asparaginase: ansA_1 (HC248_01647), ansA_2 (HC248_02586).
* L-Aspartate <=> L-Asparagine. ATP + L-Aspartate + L-Glutamine + H2O <=> AMP + Diphosphate + L-Asparagine + L-Glutamate (R00578, EC 6.3.5.4). Catalysed by asparagine synthase (glutamine-hydrolysing): asnB (HC248_01066).
* L-Aspartate => N6-(1,2-Dicarboxyethyl)-AMP. GTP + IMP + L-Aspartate <=> GDP + Orthophosphate + N6-(1,2-Dicarboxyethyl)-AMP (R01135, EC 6.3.4.4). Catalysed by adenylosuccinate synthase: purA (HC248_01278).
* N6-(1,2-Dicarboxyethyl)-AMP => Fumarate. N6-(1,2-Dicarboxyethyl)-AMP <=> Fumarate + AMP (R01083, EC 4.3.2.2). Catalysed by adenylosuccinate lyase: purB (HC248_03473).
* L-Aspartate => N-Carbamoyl-L-aspartate. Carbamoyl phosphate + L-Aspartate <=> Orthophosphate + N-Carbamoyl-L-aspartate (R01397, EC 2.1.3.2). Catalysed by aspartate carbamoyltransferase catalytic subunit: pyrB (HC248_03060).
* L-Aspartate => N-(L-Arginino)succinate. ATP + L-Citrulline + L-Aspartate <=> AMP + Diphosphate + N-(L-Arginino)succinate (R01954, EC 6.3.4.5). Catalysed by argininosuccinate synthase: argG (HC248_02654).
* N-(L-Arginino)succinate => Fumarate. N-(L-Arginino)succinate <=> Fumarate + L-Arginine (R01086, EC 4.3.2.1). Catalysed by argininosuccinate lyase: argH (HC248_00758).

Name of this pathway: Alanine, aspartate and glutamate metabolism - Polaromonas vacuolata
KEGG pathway pvac00250
Class: Metabolism > Amino acid metabolism
